Pathway: One carbon pool by folate - Metabacillus dongyingensis
KEGG pathway mdg00670
Organism: Metabacillus dongyingensis (Prokaryotes > Bacteria > Bacilli > Metabacillus)
Genes are placed on KEGG's reference pathway by orthology. The organism may not use every step.
Class: Metabolism > Metabolism of cofactors and vitamins

C1-unit interconversion, prokaryotes (module M00140, complete in this genome)
1. Tetrahydrofolate <=> 5,10-Methylenetetrahydrofolate. 5,10-Methylenetetrahydrofolate + Glycine + H2O <=> Tetrahydrofolate + L-Serine (R00945, EC 2.1.2.1). Catalysed by glycine hydroxymethyltransferase: K8L98_23770.
2. 5,10-Methylenetetrahydrofolate <=> 5,10-Methenyltetrahydrofolate. 5,10-Methylenetetrahydrofolate + NADP+ <=> 5,10-Methenyltetrahydrofolate + NADPH (R01220, EC 1.5.1.5). Catalysed by methylenetetrahydrofolate dehydrogenase (NADP+) / methenyltetrahydrofolate cyclohydrolase: folD (K8L98_17320).
3. 5,10-Methenyltetrahydrofolate <=> 10-Formyltetrahydrofolate. 5,10-Methenyltetrahydrofolate + H2O <=> 10-Formyltetrahydrofolate + H+ (R01655, EC 3.5.4.9). Catalysed by methylenetetrahydrofolate dehydrogenase (NADP+) / methenyltetrahydrofolate cyclohydrolase: folD.
4. 10-Formyltetrahydrofolate <=> Tetrahydrofolate. Tetrahydrofolate + Formate + ATP <=> ADP + Orthophosphate + 10-Formyltetrahydrofolate (R00943, EC 6.3.4.3). Catalysed by formate--tetrahydrofolate ligase: K8L98_15935.

Further reactions
  5-Methyltetrahydrofolate <=> Tetrahydrofolate. 5-Methyltetrahydrofolate + L-Homocysteine <=> Tetrahydrofolate + L-Methionine (R00946, EC 2.1.1.13). Catalysed by 5-methyltetrahydrofolate--homocysteine methyltransferase: metH (K8L98_05670); methionine synthase / methylenetetrahydrofolate reductase (NADH): K8L98_05675.
  Tetrahydrofolate <=> 5,10-Methylenetetrahydrofolate. [Protein]-S8-aminomethyldihydrolipoyllysine + Tetrahydrofolate <=> Dihydrolipoylprotein + 5,10-Methylenetetrahydrofolate + Ammonia (R04125, EC 2.1.2.10). Catalysed by glycine cleavage system T protein (aminomethyltransferase): gcvT (K8L98_17460).
  5,10-Methylenetetrahydrofolate <=> Dihydrofolate. dUMP + 5,10-Methylenetetrahydrofolate <=> Dihydrofolate + dTMP (R02101, EC 2.1.1.45). Catalysed by thymidylate synthase: K8L98_15845.
  Dihydrofolate <=> Tetrahydrofolate. Tetrahydrofolate + NAD+ <=> Dihydrofolate + NADH + H+ (R00936, EC 1.5.1.3). Catalysed by dihydrofolate reductase: K8L98_15840.
  Dihydrofolate <=> Tetrahydrofolate. Tetrahydrofolate + NADP+ <=> Dihydrofolate + NADPH + H+ (R00939, EC 1.5.1.3). Catalysed by dihydrofolate reductase: K8L98_15840.
  5,10-Methylenetetrahydrofolate => 5-Methyltetrahydrofolate. 5-Methyltetrahydrofolate + NAD+ <=> 5,10-Methylenetetrahydrofolate + NADH + H+ (R07168, EC 1.5.1.54). Catalysed by methionine synthase / methylenetetrahydrofolate reductase (NADH): K8L98_05675.
  5,10-Methenyltetrahydrofolate => Folinic acid. Folinic acid <=> 5,10-Methenyltetrahydrofolate + H2O (R02300, EC 2.1.2.10). Catalysed by glycine cleavage system T protein (aminomethyltransferase): gcvT.
  Folinic acid => 5,10-Methenyltetrahydrofolate. ATP + Folinic acid + H+ <=> ADP + Orthophosphate + 5,10-Methenyltetrahydrofolate (R02301, EC 6.3.3.2). Catalysed by 5-formyltetrahydrofolate cyclo-ligase: K8L98_17640, K8L98_03020.
  5,10-Methenyltetrahydrofolate => Tetrahydrofolate. 5'-Phosphoribosylglycinamide + 5,10-Methenyltetrahydrofolate + H2O <=> 5'-Phosphoribosyl-N-formylglycinamide + Tetrahydrofolate (R04326, EC 2.1.2.2). Catalysed by phosphoribosylglycinamide formyltransferase 1: purN (K8L98_01805).
  10-Formyltetrahydrofolate => Tetrahydrofolate. 10-Formyltetrahydrofolate + H2O <=> Formate + Tetrahydrofolate (R00944, EC 3.5.1.10). Catalysed by formyltetrahydrofolate deformylase: purU (K8L98_19805).
  10-Formyltetrahydrofolate => Tetrahydrofolate. L-Methionyl-tRNA + 10-Formyltetrahydrofolate <=> Tetrahydrofolate + N-Formylmethionyl-tRNA (R03940, EC 2.1.2.9). Catalysed by methionyl-tRNA formyltransferase: fmt (K8L98_10745).
  10-Formyltetrahydrofolate <=> Tetrahydrofolate. 10-Formyltetrahydrofolate + 5'-Phosphoribosylglycinamide <=> Tetrahydrofolate + 5'-Phosphoribosyl-N-formylglycinamide (R04325, EC 2.1.2.2). Catalysed by phosphoribosylglycinamide formyltransferase 1: purN.
  10-Formyltetrahydrofolate <=> Tetrahydrofolate. 10-Formyltetrahydrofolate + 1-(5'-Phosphoribosyl)-5-amino-4-imidazolecarboxamide <=> Tetrahydrofolate + 1-(5'-Phosphoribosyl)-5-formamido-4-imidazolecarboxamide (R04560, EC 2.1.2.3). Catalysed by phosphoribosylaminoimidazolecarboxamide formyltransferase / IMP cyclohydrolase: purH (K8L98_01810).
  Folate => Tetrahydrofolate. Tetrahydrofolate + 2 NAD+ <=> Folate + 2 NADH + 2 H+ (R00937, EC 1.5.1.3). Catalysed by dihydrofolate reductase: K8L98_15840.
  Folate => Tetrahydrofolate. Tetrahydrofolate + 2 NADP+ <=> Folate + 2 NADPH + 2 H+ (R00940, EC 1.5.1.3). Catalysed by dihydrofolate reductase: K8L98_15840.
  Folate <=> Dihydrofolate. Dihydrofolate + NAD+ <=> Folate + NADH + H+ (R02235, EC 1.5.1.3). Catalysed by dihydrofolate reductase: K8L98_15840.
  Folate <=> Dihydrofolate. Dihydrofolate + NADP+ <=> Folate + NADPH + H+ (R02236, EC 1.5.1.3). Catalysed by dihydrofolate reductase: K8L98_15840.

Modules complete in this genome
  Tetrahydrofolate biosynthesis, GTP => THF (M00126)
  C1-unit interconversion, prokaryotes (M00140)
  Glycine cleavage system (M00621)
